Clusters of the STRING functional association network
Organism: Dinothrombium tinctorium

tRNA Aminoacylation, and Eukaryotic Translation Elongation: B4U79_13243 (Putative leucine--tRNA ligase-like protein); B4U79_06580 (Phenylalanine--tRNA ligase beta subunit-like protein); B4U79_06561 (tRNA-binding domain-containing protein); B4U79_04746 (Serine-tRNA ligase: cytoplasmic-like protein); B4U79_16552 (Putative cysteine--tRNA ligase-like protein); B4U79_12514 (O-phosphoseryl-tRNA(Sec) selenium transferase-like protein); B4U79_18184 (L-seryl-tRNA(Sec) kinase-like protein); B4U79_05354 (Tyrosine--tRNA ligase); B4U79_17133 (Putative leucine--tRNA ligase-like protein); B4U79_14737 (Valine--tRNA ligase-like protein); B4U79_09978 (Arginine--tRNA ligase: cytoplasmic-like isoform X1); B4U79_05646 (Tryptophan--tRNA ligase: cytoplasmic-like protein); B4U79_19045 (FDX-ACB domain-containing protein); B4U79_03578 (Phenylalanine--tRNA ligase alpha subunit-like protein); B4U79_09000 (Phenylalanine--tRNA ligase-like protein); B4U79_04193 (Methionyl-tRNA synthetase-like protein); B4U79_12198 (Putative leucine--tRNA ligase-like protein); B4U79_01986 (Glycine--tRNA ligase-like protein); B4U79_09105 (Isoleucine--tRNA ligase: cytoplasmic-like protein); B4U79_15674 (Isoleucine--tRNA ligase-like protein); B4U79_08538 (WHEP-TRS domain-containing protein); B4U79_06166 (Elongation factor 1-beta-like protein); B4U79_18809 (Glycine--tRNA ligase-like protein); B4U79_00327 (Lysine--tRNA ligase); B4U79_10053 (Ferredoxin-fold anticodon-binding domain-containing protein 1-like iso); B4U79_08823 (Isoleucine--tRNA ligase-like protein); B4U79_02681 (Glycine--tRNA ligase-like protein); B4U79_12383 (Leucine--tRNA ligase: cytoplasmic-like protein); B4U79_13353 (Putative glutamine--tRNA ligase-like protein); B4U79_00889 (Elongation factor 1-alpha); B4U79_07848 (Putative elongation factor 1 delta-like protein); B4U79_16260 (Serine-tRNA ligase-like protein); B4U79_06375 (Elongation factor-1 gamma-like protein); B4U79_04466 (Leucine--tRNA ligase: cytoplasmic-like protein); B4U79_18772 (Glycine--tRNA ligase-like protein); B4U79_16678 (PhetRS_B1 domain-containing protein); B4U79_10843 (Aspartate--tRNA ligase: cytoplasmic-like protein); B4U79_05159 (Putative arginine--tRNA ligase-like protein); B4U79_09955 (Valine--tRNA ligase-like protein); B4U79_14976 (Putative proline--tRNA ligase: mitochondrial-like isoform X1); B4U79_13949 (Cysteine--tRNA ligase: cytoplasmic-like protein); B4U79_10881 (Leucine-rich repeat-containing protein 47-like protein); B4U79_09096 (Valine--tRNA ligase-like protein); B4U79_12471 (Uncharacterized protein); B4U79_03735 (Bifunctional glutamate/proline--tRNA ligase-like protein); B4U79_01278 (Serine--tRNA ligase-like protein)
tRNA Aminoacylation: B4U79_13243 (Putative leucine--tRNA ligase-like protein); B4U79_06580 (Phenylalanine--tRNA ligase beta subunit-like protein); B4U79_06561 (tRNA-binding domain-containing protein); B4U79_16552 (Putative cysteine--tRNA ligase-like protein); B4U79_05354 (Tyrosine--tRNA ligase); B4U79_17133 (Putative leucine--tRNA ligase-like protein); B4U79_14737 (Valine--tRNA ligase-like protein); B4U79_09978 (Arginine--tRNA ligase: cytoplasmic-like isoform X1); B4U79_05646 (Tryptophan--tRNA ligase: cytoplasmic-like protein); B4U79_19045 (FDX-ACB domain-containing protein); B4U79_03578 (Phenylalanine--tRNA ligase alpha subunit-like protein); B4U79_09000 (Phenylalanine--tRNA ligase-like protein); B4U79_04193 (Methionyl-tRNA synthetase-like protein); B4U79_12198 (Putative leucine--tRNA ligase-like protein); B4U79_09105 (Isoleucine--tRNA ligase: cytoplasmic-like protein); B4U79_15674 (Isoleucine--tRNA ligase-like protein); B4U79_08538 (WHEP-TRS domain-containing protein); B4U79_06166 (Elongation factor 1-beta-like protein); B4U79_18809 (Glycine--tRNA ligase-like protein); B4U79_00327 (Lysine--tRNA ligase); B4U79_10053 (Ferredoxin-fold anticodon-binding domain-containing protein 1-like iso); B4U79_08823 (Isoleucine--tRNA ligase-like protein); B4U79_12383 (Leucine--tRNA ligase: cytoplasmic-like protein); B4U79_13353 (Putative glutamine--tRNA ligase-like protein); B4U79_00889 (Elongation factor 1-alpha); B4U79_07848 (Putative elongation factor 1 delta-like protein); B4U79_06375 (Elongation factor-1 gamma-like protein); B4U79_04466 (Leucine--tRNA ligase: cytoplasmic-like protein); B4U79_16678 (PhetRS_B1 domain-containing protein); B4U79_10843 (Aspartate--tRNA ligase: cytoplasmic-like protein); B4U79_05159 (Putative arginine--tRNA ligase-like protein); B4U79_09955 (Valine--tRNA ligase-like protein); B4U79_14976 (Putative proline--tRNA ligase: mitochondrial-like isoform X1); B4U79_13949 (Cysteine--tRNA ligase: cytoplasmic-like protein); B4U79_10881 (Leucine-rich repeat-containing protein 47-like protein); B4U79_09096 (Valine--tRNA ligase-like protein); B4U79_12471 (Uncharacterized protein); B4U79_03735 (Bifunctional glutamate/proline--tRNA ligase-like protein)
tRNA Aminoacylation: B4U79_13243 (Putative leucine--tRNA ligase-like protein); B4U79_06580 (Phenylalanine--tRNA ligase beta subunit-like protein); B4U79_06561 (tRNA-binding domain-containing protein); B4U79_05354 (Tyrosine--tRNA ligase); B4U79_17133 (Putative leucine--tRNA ligase-like protein); B4U79_09978 (Arginine--tRNA ligase: cytoplasmic-like isoform X1); B4U79_05646 (Tryptophan--tRNA ligase: cytoplasmic-like protein); B4U79_03578 (Phenylalanine--tRNA ligase alpha subunit-like protein); B4U79_09000 (Phenylalanine--tRNA ligase-like protein); B4U79_04193 (Methionyl-tRNA synthetase-like protein); B4U79_12198 (Putative leucine--tRNA ligase-like protein); B4U79_09105 (Isoleucine--tRNA ligase: cytoplasmic-like protein); B4U79_15674 (Isoleucine--tRNA ligase-like protein); B4U79_08538 (WHEP-TRS domain-containing protein); B4U79_00327 (Lysine--tRNA ligase); B4U79_10053 (Ferredoxin-fold anticodon-binding domain-containing protein 1-like iso); B4U79_08823 (Isoleucine--tRNA ligase-like protein); B4U79_12383 (Leucine--tRNA ligase: cytoplasmic-like protein); B4U79_13353 (Putative glutamine--tRNA ligase-like protein); B4U79_04466 (Leucine--tRNA ligase: cytoplasmic-like protein); B4U79_16678 (PhetRS_B1 domain-containing protein); B4U79_10843 (Aspartate--tRNA ligase: cytoplasmic-like protein); B4U79_05159 (Putative arginine--tRNA ligase-like protein); B4U79_14976 (Putative proline--tRNA ligase: mitochondrial-like isoform X1); B4U79_09096 (Valine--tRNA ligase-like protein); B4U79_12471 (Uncharacterized protein); B4U79_03735 (Bifunctional glutamate/proline--tRNA ligase-like protein)
Aminoacyl-tRNA synthetase, class I, conserved site, and tRNA synthetases class I (I, L, M and V): B4U79_13243 (Putative leucine--tRNA ligase-like protein); B4U79_06561 (tRNA-binding domain-containing protein); B4U79_05354 (Tyrosine--tRNA ligase); B4U79_17133 (Putative leucine--tRNA ligase-like protein); B4U79_09978 (Arginine--tRNA ligase: cytoplasmic-like isoform X1); B4U79_05646 (Tryptophan--tRNA ligase: cytoplasmic-like protein); B4U79_04193 (Methionyl-tRNA synthetase-like protein); B4U79_12198 (Putative leucine--tRNA ligase-like protein); B4U79_09105 (Isoleucine--tRNA ligase: cytoplasmic-like protein); B4U79_15674 (Isoleucine--tRNA ligase-like protein); B4U79_08538 (WHEP-TRS domain-containing protein); B4U79_00327 (Lysine--tRNA ligase); B4U79_08823 (Isoleucine--tRNA ligase-like protein); B4U79_12383 (Leucine--tRNA ligase: cytoplasmic-like protein); B4U79_13353 (Putative glutamine--tRNA ligase-like protein); B4U79_04466 (Leucine--tRNA ligase: cytoplasmic-like protein); B4U79_10843 (Aspartate--tRNA ligase: cytoplasmic-like protein); B4U79_05159 (Putative arginine--tRNA ligase-like protein); B4U79_14976 (Putative proline--tRNA ligase: mitochondrial-like isoform X1); B4U79_09096 (Valine--tRNA ligase-like protein); B4U79_12471 (Uncharacterized protein); B4U79_03735 (Bifunctional glutamate/proline--tRNA ligase-like protein)
aminoacyl-tRNA synthetase multienzyme complex, and Mitochondrial tRNA aminoacylation: B4U79_06561 (tRNA-binding domain-containing protein); B4U79_05354 (Tyrosine--tRNA ligase); B4U79_09978 (Arginine--tRNA ligase: cytoplasmic-like isoform X1); B4U79_04193 (Methionyl-tRNA synthetase-like protein); B4U79_12198 (Putative leucine--tRNA ligase-like protein); B4U79_09105 (Isoleucine--tRNA ligase: cytoplasmic-like protein); B4U79_15674 (Isoleucine--tRNA ligase-like protein); B4U79_08538 (WHEP-TRS domain-containing protein); B4U79_00327 (Lysine--tRNA ligase); B4U79_08823 (Isoleucine--tRNA ligase-like protein); B4U79_12383 (Leucine--tRNA ligase: cytoplasmic-like protein); B4U79_13353 (Putative glutamine--tRNA ligase-like protein); B4U79_04466 (Leucine--tRNA ligase: cytoplasmic-like protein); B4U79_10843 (Aspartate--tRNA ligase: cytoplasmic-like protein); B4U79_05159 (Putative arginine--tRNA ligase-like protein); B4U79_14976 (Putative proline--tRNA ligase: mitochondrial-like isoform X1); B4U79_03735 (Bifunctional glutamate/proline--tRNA ligase-like protein)
aminoacyl-tRNA synthetase multienzyme complex, and Arginine-tRNA ligase: B4U79_06561 (tRNA-binding domain-containing protein); B4U79_09978 (Arginine--tRNA ligase: cytoplasmic-like isoform X1); B4U79_09105 (Isoleucine--tRNA ligase: cytoplasmic-like protein); B4U79_08538 (WHEP-TRS domain-containing protein); B4U79_00327 (Lysine--tRNA ligase); B4U79_08823 (Isoleucine--tRNA ligase-like protein); B4U79_12383 (Leucine--tRNA ligase: cytoplasmic-like protein); B4U79_13353 (Putative glutamine--tRNA ligase-like protein); B4U79_10843 (Aspartate--tRNA ligase: cytoplasmic-like protein); B4U79_05159 (Putative arginine--tRNA ligase-like protein); B4U79_14976 (Putative proline--tRNA ligase: mitochondrial-like isoform X1); B4U79_03735 (Bifunctional glutamate/proline--tRNA ligase-like protein)
aminoacyl-tRNA synthetase multienzyme complex: B4U79_06561 (tRNA-binding domain-containing protein); B4U79_09978 (Arginine--tRNA ligase: cytoplasmic-like isoform X1); B4U79_09105 (Isoleucine--tRNA ligase: cytoplasmic-like protein); B4U79_12383 (Leucine--tRNA ligase: cytoplasmic-like protein); B4U79_13353 (Putative glutamine--tRNA ligase-like protein); B4U79_03735 (Bifunctional glutamate/proline--tRNA ligase-like protein)
Mixed, incl. JUN kinase kinase kinase activity, and MAP kinase kinase kinase kinase activity: B4U79_16665 (Phosphatase-like protein); B4U79_02261 (E3 ubiquitin-protein ligase NRDP1-like protein); B4U79_10482 (Serine/threonine-protein kinase mig-15-like protein); B4U79_04269 (Mitogen-activated protein kinase kinase kinase 9-like protein); B4U79_19113 (Uncharacterized protein)
phenylalanyl-tRNA aminoacylation: B4U79_06580 (Phenylalanine--tRNA ligase beta subunit-like protein); B4U79_03578 (Phenylalanine--tRNA ligase alpha subunit-like protein); B4U79_09000 (Phenylalanine--tRNA ligase-like protein); B4U79_10053 (Ferredoxin-fold anticodon-binding domain-containing protein 1-like iso); B4U79_16678 (PhetRS_B1 domain-containing protein)
Eukaryotic Translation Elongation: B4U79_06166 (Elongation factor 1-beta-like protein); B4U79_00889 (Elongation factor 1-alpha); B4U79_07848 (Putative elongation factor 1 delta-like protein); B4U79_06375 (Elongation factor-1 gamma-like protein); B4U79_09955 (Valine--tRNA ligase-like protein)
Serine-tRNA ligase, type1, and Selenocysteine synthesis: B4U79_04746 (Serine-tRNA ligase: cytoplasmic-like protein); B4U79_12514 (O-phosphoseryl-tRNA(Sec) selenium transferase-like protein); B4U79_18184 (L-seryl-tRNA(Sec) kinase-like protein); B4U79_16260 (Serine-tRNA ligase-like protein); B4U79_01278 (Serine--tRNA ligase-like protein)
Small-subunit processome, and Ribosomal small subunit biogenesis: B4U79_16858 (Uncharacterized protein); B4U79_08982 (U3 small nucleolar RNA-associated protein 14 A-like protein); B4U79_03314 (Ribonucloprotein); B4U79_12303 (Neuroguidin-like isoform X1); B4U79_00826 (Nucleolar protein 10-like protein); B4U79_10901 (Dip2/Utp12 domain and WD-repeat protein-like protein); B4U79_00962 (U3 small nucleolar RNA-associated protein 11); B4U79_00091 (Nucleolar MIF4G domain-containing protein 1-like protein); B4U79_03112 (DEAD box ATP-dependent RNA helicase-like protein 2); B4U79_02673 (Pdcd11 protein-like protein); B4U79_05931 (Transducin beta-like protein 3); B4U79_12567 (KRR1 small subunit processome component); B4U79_02158 (Dip2/Utp12 domain and WD-repeat protein-like protein); B4U79_15871 (Activator of basal transcription-like protein); B4U79_04058 (Neuroguidin-like protein); B4U79_05655 (Nop domain-containing protein); B4U79_11769 (WD repeat-containing protein 3-like protein); B4U79_08243 (Ribosomal RNA small subunit methyltransferase NEP1-like protein); B4U79_00252 (U3 small nucleolar ribonucleoprotein IMP4-like protein); B4U79_02288 (Putative ATP-dependent RNA helicase DDX47-like protein); B4U79_09428 (Nucleolar complex protein 4-like protein); B4U79_03582 (Nucleolar protein 6); B4U79_00447 (WD repeat-containing protein 43-like protein); B4U79_12889 (Ribosome biogenesis protein bms1-like protein); B4U79_17283 (WD repeat-containing protein 75-like isoform X1); B4U79_04130 (Neuroguidin-like isoform X1); B4U79_01525 (Bystin-like protein); B4U79_07054 (rRNA-processing protein FCF1-like protein); B4U79_05375 (RNA cytidine acetyltransferase); B4U79_03096 (HEAT repeat-containing protein 1-like isoform X2); B4U79_00885 (U3 small nucleolar ribonucleoprotein protein MPP10); B4U79_03452 (Protein AATF-like protein); B4U79_02285 (Putative ATP-dependent RNA helicase kurz-like protein); B4U79_03933 (ESF1-like protein); B4U79_06290 (RNA 3); B4U79_14011 (rRNA 2); B4U79_01418 (Ribosomal RNA-processing protein 7 A-like protein); B4U79_09847 (Neuroguidin-like isoform X1); B4U79_11726 (Ribosome biogenesis protein-Nop58p/Nop5p-like protein); B4U79_05395 (Something about silencing protein 10-like protein); B4U79_06575 (U3 small nucleolar RNA-associated protein 18-like protein); B4U79_00887 (RRP12-like protein); B4U79_01410 (WD repeat-containing protein 3-like protein); B4U79_11392 (WD repeat-containing protein 36-like isoform X2); B4U79_02816 (WD repeat-containing protein 46-like protein); B4U79_11468 (RNA helicase); B4U79_00864 (Ribosomal processing protein-like protein); B4U79_09352 (U3 small nucleolar RNA-associated protein 14 A-like protein); B4U79_05872 (U3 small nucleolar RNA-associated protein 14 A-like protein); B4U79_02561 (DRIM domain-containing protein); B4U79_00049 (RNA 3); B4U79_00247 (U3 small nucleolar RNA-interacting protein 2-like protein); B4U79_07066 (U3 small nucleolar RNA-associated protein 15-like protein); B4U79_13307 (S4 RNA-binding domain-containing protein); B4U79_04574 (Colorectal mutant cancer protein-like isoform X1); B4U79_05674 (U3 small nucleolar RNA-associated protein 6-like protein); B4U79_14593 (Digestive organ expansion factor-like protein)
Small-subunit processome, and RNA 3-terminal phosphate cyclase: B4U79_16858 (Uncharacterized protein); B4U79_08982 (U3 small nucleolar RNA-associated protein 14 A-like protein); B4U79_03314 (Ribonucloprotein); B4U79_12303 (Neuroguidin-like isoform X1); B4U79_00826 (Nucleolar protein 10-like protein); B4U79_10901 (Dip2/Utp12 domain and WD-repeat protein-like protein); B4U79_00962 (U3 small nucleolar RNA-associated protein 11); B4U79_02673 (Pdcd11 protein-like protein); B4U79_05931 (Transducin beta-like protein 3); B4U79_12567 (KRR1 small subunit processome component); B4U79_02158 (Dip2/Utp12 domain and WD-repeat protein-like protein); B4U79_05655 (Nop domain-containing protein); B4U79_11769 (WD repeat-containing protein 3-like protein); B4U79_08243 (Ribosomal RNA small subunit methyltransferase NEP1-like protein); B4U79_00252 (U3 small nucleolar ribonucleoprotein IMP4-like protein); B4U79_09428 (Nucleolar complex protein 4-like protein); B4U79_03582 (Nucleolar protein 6); B4U79_00447 (WD repeat-containing protein 43-like protein); B4U79_12889 (Ribosome biogenesis protein bms1-like protein); B4U79_17283 (WD repeat-containing protein 75-like isoform X1); B4U79_04130 (Neuroguidin-like isoform X1); B4U79_01525 (Bystin-like protein); B4U79_07054 (rRNA-processing protein FCF1-like protein); B4U79_05375 (RNA cytidine acetyltransferase); B4U79_03096 (HEAT repeat-containing protein 1-like isoform X2); B4U79_00885 (U3 small nucleolar ribonucleoprotein protein MPP10); B4U79_03452 (Protein AATF-like protein); B4U79_02285 (Putative ATP-dependent RNA helicase kurz-like protein); B4U79_06290 (RNA 3); B4U79_14011 (rRNA 2); B4U79_01418 (Ribosomal RNA-processing protein 7 A-like protein); B4U79_09847 (Neuroguidin-like isoform X1); B4U79_11726 (Ribosome biogenesis protein-Nop58p/Nop5p-like protein); B4U79_05395 (Something about silencing protein 10-like protein); B4U79_06575 (U3 small nucleolar RNA-associated protein 18-like protein); B4U79_00887 (RRP12-like protein); B4U79_01410 (WD repeat-containing protein 3-like protein); B4U79_11392 (WD repeat-containing protein 36-like isoform X2); B4U79_02816 (WD repeat-containing protein 46-like protein); B4U79_00864 (Ribosomal processing protein-like protein); B4U79_09352 (U3 small nucleolar RNA-associated protein 14 A-like protein); B4U79_05872 (U3 small nucleolar RNA-associated protein 14 A-like protein); B4U79_02561 (DRIM domain-containing protein); B4U79_00049 (RNA 3); B4U79_00247 (U3 small nucleolar RNA-interacting protein 2-like protein); B4U79_07066 (U3 small nucleolar RNA-associated protein 15-like protein); B4U79_13307 (S4 RNA-binding domain-containing protein); B4U79_04574 (Colorectal mutant cancer protein-like isoform X1); B4U79_05674 (U3 small nucleolar RNA-associated protein 6-like protein)
Small-subunit processome, and Regulation of transcription by RNA polymerase I: B4U79_16858 (Uncharacterized protein); B4U79_08982 (U3 small nucleolar RNA-associated protein 14 A-like protein); B4U79_03314 (Ribonucloprotein); B4U79_00826 (Nucleolar protein 10-like protein); B4U79_10901 (Dip2/Utp12 domain and WD-repeat protein-like protein); B4U79_00962 (U3 small nucleolar RNA-associated protein 11); B4U79_02673 (Pdcd11 protein-like protein); B4U79_05931 (Transducin beta-like protein 3); B4U79_12567 (KRR1 small subunit processome component); B4U79_02158 (Dip2/Utp12 domain and WD-repeat protein-like protein); B4U79_05655 (Nop domain-containing protein); B4U79_11769 (WD repeat-containing protein 3-like protein); B4U79_08243 (Ribosomal RNA small subunit methyltransferase NEP1-like protein); B4U79_00252 (U3 small nucleolar ribonucleoprotein IMP4-like protein); B4U79_09428 (Nucleolar complex protein 4-like protein); B4U79_03582 (Nucleolar protein 6); B4U79_00447 (WD repeat-containing protein 43-like protein); B4U79_12889 (Ribosome biogenesis protein bms1-like protein); B4U79_17283 (WD repeat-containing protein 75-like isoform X1); B4U79_04130 (Neuroguidin-like isoform X1); B4U79_01525 (Bystin-like protein); B4U79_07054 (rRNA-processing protein FCF1-like protein); B4U79_05375 (RNA cytidine acetyltransferase); B4U79_03096 (HEAT repeat-containing protein 1-like isoform X2); B4U79_00885 (U3 small nucleolar ribonucleoprotein protein MPP10); B4U79_03452 (Protein AATF-like protein); B4U79_06290 (RNA 3); B4U79_14011 (rRNA 2); B4U79_01418 (Ribosomal RNA-processing protein 7 A-like protein); B4U79_11726 (Ribosome biogenesis protein-Nop58p/Nop5p-like protein); B4U79_06575 (U3 small nucleolar RNA-associated protein 18-like protein); B4U79_00887 (RRP12-like protein); B4U79_01410 (WD repeat-containing protein 3-like protein); B4U79_11392 (WD repeat-containing protein 36-like isoform X2); B4U79_02816 (WD repeat-containing protein 46-like protein); B4U79_00864 (Ribosomal processing protein-like protein); B4U79_09352 (U3 small nucleolar RNA-associated protein 14 A-like protein); B4U79_05872 (U3 small nucleolar RNA-associated protein 14 A-like protein); B4U79_02561 (DRIM domain-containing protein); B4U79_00247 (U3 small nucleolar RNA-interacting protein 2-like protein); B4U79_07066 (U3 small nucleolar RNA-associated protein 15-like protein); B4U79_13307 (S4 RNA-binding domain-containing protein); B4U79_04574 (Colorectal mutant cancer protein-like isoform X1); B4U79_05674 (U3 small nucleolar RNA-associated protein 6-like protein)
Small-subunit processome, and Regulation of transcription by RNA polymerase I: B4U79_16858 (Uncharacterized protein); B4U79_08982 (U3 small nucleolar RNA-associated protein 14 A-like protein); B4U79_03314 (Ribonucloprotein); B4U79_00826 (Nucleolar protein 10-like protein); B4U79_10901 (Dip2/Utp12 domain and WD-repeat protein-like protein); B4U79_00962 (U3 small nucleolar RNA-associated protein 11); B4U79_02673 (Pdcd11 protein-like protein); B4U79_05931 (Transducin beta-like protein 3); B4U79_12567 (KRR1 small subunit processome component); B4U79_05655 (Nop domain-containing protein); B4U79_11769 (WD repeat-containing protein 3-like protein); B4U79_08243 (Ribosomal RNA small subunit methyltransferase NEP1-like protein); B4U79_00252 (U3 small nucleolar ribonucleoprotein IMP4-like protein); B4U79_09428 (Nucleolar complex protein 4-like protein); B4U79_03582 (Nucleolar protein 6); B4U79_00447 (WD repeat-containing protein 43-like protein); B4U79_12889 (Ribosome biogenesis protein bms1-like protein); B4U79_17283 (WD repeat-containing protein 75-like isoform X1); B4U79_01525 (Bystin-like protein); B4U79_07054 (rRNA-processing protein FCF1-like protein); B4U79_05375 (RNA cytidine acetyltransferase); B4U79_03096 (HEAT repeat-containing protein 1-like isoform X2); B4U79_00885 (U3 small nucleolar ribonucleoprotein protein MPP10); B4U79_03452 (Protein AATF-like protein); B4U79_06290 (RNA 3); B4U79_14011 (rRNA 2); B4U79_01418 (Ribosomal RNA-processing protein 7 A-like protein); B4U79_11726 (Ribosome biogenesis protein-Nop58p/Nop5p-like protein); B4U79_06575 (U3 small nucleolar RNA-associated protein 18-like protein); B4U79_01410 (WD repeat-containing protein 3-like protein); B4U79_11392 (WD repeat-containing protein 36-like isoform X2); B4U79_02816 (WD repeat-containing protein 46-like protein); B4U79_00864 (Ribosomal processing protein-like protein); B4U79_02561 (DRIM domain-containing protein); B4U79_00247 (U3 small nucleolar RNA-interacting protein 2-like protein); B4U79_07066 (U3 small nucleolar RNA-associated protein 15-like protein); B4U79_13307 (S4 RNA-binding domain-containing protein); B4U79_05674 (U3 small nucleolar RNA-associated protein 6-like protein)
Small-subunit processome, and Regulation of transcription by RNA polymerase I: B4U79_16858 (Uncharacterized protein); B4U79_03314 (Ribonucloprotein); B4U79_00826 (Nucleolar protein 10-like protein); B4U79_00962 (U3 small nucleolar RNA-associated protein 11); B4U79_02673 (Pdcd11 protein-like protein); B4U79_05931 (Transducin beta-like protein 3); B4U79_12567 (KRR1 small subunit processome component); B4U79_05655 (Nop domain-containing protein); B4U79_08243 (Ribosomal RNA small subunit methyltransferase NEP1-like protein); B4U79_00252 (U3 small nucleolar ribonucleoprotein IMP4-like protein); B4U79_09428 (Nucleolar complex protein 4-like protein); B4U79_03582 (Nucleolar protein 6); B4U79_00447 (WD repeat-containing protein 43-like protein); B4U79_12889 (Ribosome biogenesis protein bms1-like protein); B4U79_17283 (WD repeat-containing protein 75-like isoform X1); B4U79_07054 (rRNA-processing protein FCF1-like protein); B4U79_05375 (RNA cytidine acetyltransferase); B4U79_03096 (HEAT repeat-containing protein 1-like isoform X2); B4U79_00885 (U3 small nucleolar ribonucleoprotein protein MPP10); B4U79_03452 (Protein AATF-like protein); B4U79_06290 (RNA 3); B4U79_14011 (rRNA 2); B4U79_01418 (Ribosomal RNA-processing protein 7 A-like protein); B4U79_11726 (Ribosome biogenesis protein-Nop58p/Nop5p-like protein); B4U79_06575 (U3 small nucleolar RNA-associated protein 18-like protein); B4U79_11392 (WD repeat-containing protein 36-like isoform X2); B4U79_02816 (WD repeat-containing protein 46-like protein); B4U79_00864 (Ribosomal processing protein-like protein); B4U79_02561 (DRIM domain-containing protein); B4U79_00247 (U3 small nucleolar RNA-interacting protein 2-like protein); B4U79_07066 (U3 small nucleolar RNA-associated protein 15-like protein); B4U79_13307 (S4 RNA-binding domain-containing protein); B4U79_05674 (U3 small nucleolar RNA-associated protein 6-like protein)
